Organism: Rosenbergiella nectarea. Proteins placed by automatic annotation (unreviewed entries).

Sub-pathway: heme O from protoheme
Step 1 of 1: heme o synthase (EC 2.5.1.141). Genes: cyoE (SAMN05216522_10667, A0A1H9IJ75)
  heme b + (2E,6E)-farnesyl diphosphate + H2O = Fe(II)-heme o + diphosphate [RHEA:28070]

Pathway: heme O biosynthesis (porphyrin-containing compound metabolism) in Rosenbergiella nectarea.
